Organism: Haloterrigena alkaliphila. Proteins placed by automatic annotation (unreviewed entries).

Sub-pathway: (S)-malate from fumarate
Step 1 of 1: fumarate hydratase (EC 4.2.1.2). Genes: fumC (J0X25_15795, A0A8A2VEV9)
  (S)-malate = fumarate + H2O [RHEA:12460]

Sub-pathway: isocitrate from oxaloacetate
Step 1 of 2: citrate synthase (unknown stereospecificity) (EC 2.3.3.16); citrate (Si)-synthase (EC 2.3.3.1). Genes: J0X25_02925 (A0A8A2VHX6)
  oxaloacetate + acetyl-CoA + H2O = citrate + CoA + H(+) [RHEA:16845]

Sub-pathway: succinate from succinyl-CoA (ligase route)
Step 1 of 1: succinate--CoA ligase (ADP-forming) (EC 6.2.1.5); succinate--CoA ligase (GDP-forming) (EC 6.2.1.4). Genes: sucD (J0X25_16370, A0A8A2VA72), sucC (J0X25_16365, A0A8A2VL74)
  succinate + ATP + CoA = succinyl-CoA + ADP + phosphate [RHEA:17661]
  GTP + succinate + CoA = succinyl-CoA + GDP + phosphate [RHEA:22120]

Pathway: tricarboxylic acid cycle (carbohydrate metabolism) in Haloterrigena alkaliphila.
